L-methionine biosynthesis via de novo pathway in Marinimicrobium koreense

Class: Amino-acid biosynthesis. Proteins placed by automatic annotation (unreviewed entries).

Sub-pathway: L-homoserine from L-aspartate
Step 1 of 3: aspartate kinase (EC 2.7.2.4). Genes: EDC38_0330 (A0A3N1NIU8), EDC38_0694 (A0A3N1NXR8)
  L-aspartate + ATP = 4-phospho-L-aspartate + ADP [RHEA:23776]
Step 2 of 3: aspartate-semialdehyde dehydrogenase (EC 1.2.1.11). Genes: asd (EDC38_0973, A0A3N1NNG2)
  L-aspartate 4-semialdehyde + phosphate + NADP(+) = 4-phospho-L-aspartate + NADPH + H(+) [RHEA:24284]
Step 3 of 3: homoserine dehydrogenase (EC 1.1.1.3). Genes: EDC38_0481 (A0A3N1NZN7)
  L-homoserine + NAD(+) = L-aspartate 4-semialdehyde + NADH + H(+) [RHEA:15757]

Sub-pathway: O-succinyl-L-homoserine from L-homoserine
Step 1 of 1: homoserine O-succinyltransferase (EC 2.3.1.46). Genes: metXS (EDC38_2092, A0A3N1P1K9)
  L-homoserine + succinyl-CoA = O-succinyl-L-homoserine + CoA [RHEA:22008]

Sub-pathway: L-homocysteine from O-succinyl-L-homoserine
Step 1 of 1. Genes: metZ (EDC38_0962, A0A3N1NY87)
  O-succinyl-L-homoserine + hydrogen sulfide = L-homocysteine + succinate [RHEA:27826]

Sub-pathway: L-methionine from L-homocysteine (MetE route)
Step 1 of 1: 5-methyltetrahydropteroyltriglutamate--homocysteine S-methyltransferase (EC 2.1.1.14). Genes: metE (EDC38_0188, A0A3N1NIH5)
  5-methyltetrahydropteroyltri-L-glutamate + L-homocysteine = tetrahydropteroyltri-L-glutamate + L-methionine [RHEA:21196]

Sub-pathway: L-methionine from L-homocysteine (MetH route)
Step 1 of 1: methionine synthase (EC 2.1.1.13). Genes: EDC38_0584 (A0A3N1NV07)
  (6S)-5-methyl-5,6,7,8-tetrahydrofolate + L-homocysteine = (6S)-5,6,7,8-tetrahydrofolate + L-methionine [RHEA:11172]
